GMP biosynthesis in Thermoactinomyces mirandus

Class: Purine metabolism. Proteins placed by automatic annotation (unreviewed entries).

Sub-pathway: GMP from XMP (L-Gln route)
Step 1 of 1: GMP synthase (glutamine-hydrolyzing) (EC 6.3.5.2). Genes: guaA (H2C83_14960, A0A7W1XV16)
  XMP + L-glutamine + ATP + H2O = GMP + L-glutamate + AMP + diphosphate + 2 H(+) [RHEA:11680]
